Pathway: Lipoic acid metabolism - Fervidibacillus albus
KEGG pathway faf00785
Organism: Fervidibacillus albus (Prokaryotes > Bacteria > Bacilli > Fervidibacillus)
Derived from the reference map by orthology, which does not show that the pathway is active here.
Only part of this genome's gene assignments is listed here.
Class: Metabolism > Metabolism of cofactors and vitamins

[Pyruvate oxidation, pyruvate => acetyl-CoA (module M00307, complete in this genome)]
Step 1: Pyruvate + Thiamin diphosphate => 2-(alpha-Hydroxyethyl)thiamine diphosphate. Pyruvate + Thiamin diphosphate <=> 2-(alpha-Hydroxyethyl)thiamine diphosphate + CO2 (R00014, EC 1.2.4.1). Catalysed by pyruvate dehydrogenase E1 component subunit alpha: pdhA (OE104_07350); pyruvate dehydrogenase E1 component subunit beta: OE104_07345.
Step 2: 2-(alpha-Hydroxyethyl)thiamine diphosphate + Enzyme N6-(lipoyl)lysine <=> [Dihydrolipoyllysine-residue acetyltransferase] S-acetyldihydrolipoyllysine + Thiamin diphosphate (R03270, EC 1.2.4.1). Catalysed by pyruvate dehydrogenase E1 component subunit alpha: pdhA; pyruvate dehydrogenase E1 component subunit beta: OE104_07345.
Step 3: [Dihydrolipoyllysine-residue acetyltransferase] S-acetyldihydrolipoyllysine => Acetyl-CoA + Enzyme N6-(dihydrolipoyl)lysine. Acetyl-CoA + Enzyme N6-(dihydrolipoyl)lysine <=> CoA + [Dihydrolipoyllysine-residue acetyltransferase] S-acetyldihydrolipoyllysine (R02569, EC 2.3.1.12). Catalysed by pyruvate dehydrogenase E2 component (dihydrolipoyllysine-residue acetyltransferase): OE104_07340.
* Alternative to steps 1-3: Pyruvate => Acetyl-CoA. Pyruvate + CoA + NAD+ <=> Acetyl-CoA + CO2 + NADH + H+ (R00209, EC 1.2.1.104). Catalysed by pyruvate dehydrogenase E1 component subunit alpha: pdhA; pyruvate dehydrogenase E1 component subunit beta: OE104_07345; dihydrolipoyl dehydrogenase: lpdA (OE104_03855), lpdA (OE104_07335); pyruvate dehydrogenase E2 component (dihydrolipoyllysine-residue acetyltransferase): OE104_07340. Alternatively: 2 Reduced ferredoxin + Acetyl-CoA + CO2 + 2 H+ <=> 2 Oxidized ferredoxin + Pyruvate + CoA (R01196, EC 1.2.7.1). Catalysed by pyruvate ferredoxin oxidoreductase gamma subunit: OE104_05580.
Step 4: Enzyme N6-(dihydrolipoyl)lysine <=> Enzyme N6-(lipoyl)lysine. Enzyme N6-(dihydrolipoyl)lysine + NAD+ <=> Enzyme N6-(lipoyl)lysine + NADH + H+ (R07618, EC 1.8.1.4). Catalysed by dihydrolipoyl dehydrogenase: lpdA.

[Glycine cleavage system (module M00621, complete in this genome)]
Step 1: Glycine + Lipoylprotein <=> [Protein]-S8-aminomethyldihydrolipoyllysine + CO2 (R03425, EC 1.4.4.2). Catalysed by glycine cleavage system P protein (glycine dehydrogenase) subunit 1: gcvPA (OE104_03670); glycine cleavage system P protein (glycine dehydrogenase) subunit 2: gcvPB (OE104_03675).
Step 2: [Protein]-S8-aminomethyldihydrolipoyllysine + Tetrahydrofolate <=> Dihydrolipoylprotein + 5,10-Methylenetetrahydrofolate + Ammonia (R04125, EC 2.1.2.10). Catalysed by glycine cleavage system T protein (aminomethyltransferase): gcvT (OE104_03665).
Step 3: Dihydrolipoylprotein <=> Lipoylprotein. Dihydrolipoylprotein + NAD+ <=> Lipoylprotein + NADH + H+ (R03815, EC 1.8.1.4). Catalysed by dihydrolipoyl dehydrogenase: lpdA.
Step 4: From the substrate of step 2: Glycine + Tetrahydrofolate => Ammonia + 5,10-Methylenetetrahydrofolate. Glycine + Tetrahydrofolate + NAD+ <=> 5,10-Methylenetetrahydrofolate + Ammonia + CO2 + NADH + H+ (R01221, EC 1.4.1.27). Catalysed by glycine cleavage system P protein (glycine dehydrogenase) subunit 1: gcvPA; glycine cleavage system P protein (glycine dehydrogenase) subunit 2: gcvPB; dihydrolipoyl dehydrogenase: lpdA; glycine cleavage system T protein (aminomethyltransferase): gcvT; glycine cleavage system H protein: gcvH (OE104_00700).

[Further reactions]
* Dihydrolipoylprotein => Enzyme N6-(dihydrolipoyl)lysine. Dihydrolipoylprotein + Lipoyl-carrier protein E2 <=> Glycine cleavage system H + Enzyme N6-(dihydrolipoyl)lysine (R12432, EC 2.3.1.204). Catalysed by lipoyl-[GcvH]:protein N-lipoyltransferase: OE104_14035.
* Links Enzyme N6-(dihydrolipoyl)lysine + 2-Methylpropanoyl-CoA and [Dihydrolipoyllysine-residue (2-methylpropanoyl)transferase] S-(2-methylpropanoyl)dihydrolipoyllysine. 2-Methylpropanoyl-CoA + Enzyme N6-(dihydrolipoyl)lysine <=> CoA + [Dihydrolipoyllysine-residue (2-methylpropanoyl)transferase] S-(2-methylpropanoyl)dihydrolipoyllysine (R02662, EC 2.3.1.168). Catalysed by 2-oxoisovalerate dehydrogenase E2 component (dihydrolipoyl transacylase): OE104_03870.
* Links Enzyme N6-(dihydrolipoyl)lysine + (S)-2-Methylbutanoyl-CoA and [Dihydrolipoyllysine-residue (2-methylpropanoyl)transferase] S-(2-methylbutanoyl)dihydrolipoyllysine. (S)-2-Methylbutanoyl-CoA + Enzyme N6-(dihydrolipoyl)lysine <=> CoA + [Dihydrolipoyllysine-residue (2-methylpropanoyl)transferase] S-(2-methylbutanoyl)dihydrolipoyllysine (R03174, EC 2.3.1.168). Catalysed by 2-oxoisovalerate dehydrogenase E2 component (dihydrolipoyl transacylase): OE104_03870.
* Links Enzyme N6-(dihydrolipoyl)lysine + 3-Methylbutanoyl-CoA and [Dihydrolipoyllysine-residue (2-methylpropanoyl)transferase] S-(3-methylbutanoyl)dihydrolipoyllysine. 3-Methylbutanoyl-CoA + Enzyme N6-(dihydrolipoyl)lysine <=> CoA + [Dihydrolipoyllysine-residue (2-methylpropanoyl)transferase] S-(3-methylbutanoyl)dihydrolipoyllysine (R04097, EC 2.3.1.168). Catalysed by 2-oxoisovalerate dehydrogenase E2 component (dihydrolipoyl transacylase): OE104_03870.
* 2-Oxoglutarate + Thiamin diphosphate => 3-Carboxy-1-hydroxypropyl-ThPP. 2-Oxoglutarate + Thiamin diphosphate <=> 3-Carboxy-1-hydroxypropyl-ThPP + CO2 (R00621, EC 1.2.4.2). Catalysed by 2-oxoglutarate dehydrogenase E1 component: OE104_06995.
* 3-Carboxy-1-hydroxypropyl-ThPP + Enzyme N6-(lipoyl)lysine <=> [Dihydrolipoyllysine-residue succinyltransferase] S-succinyldihydrolipoyllysine + Thiamin diphosphate (R03316, EC 1.2.4.2). Catalysed by 2-oxoglutarate dehydrogenase E1 component: OE104_06995.
* [Dihydrolipoyllysine-residue succinyltransferase] S-glutaryldihydrolipoyllysine => Enzyme N6-(dihydrolipoyl)lysine + Glutaryl-CoA. Glutaryl-CoA + Enzyme N6-(dihydrolipoyl)lysine <=> CoA + [Dihydrolipoyllysine-residue succinyltransferase] S-glutaryldihydrolipoyllysine (R02571, EC 2.3.1.61). Catalysed by 2-oxoglutarate dehydrogenase E2 component (dihydrolipoamide succinyltransferase): odhB (OE104_06990).
* [Dihydrolipoyllysine-residue succinyltransferase] S-succinyldihydrolipoyllysine => Succinyl-CoA + Enzyme N6-(dihydrolipoyl)lysine. Succinyl-CoA + Enzyme N6-(dihydrolipoyl)lysine <=> CoA + [Dihydrolipoyllysine-residue succinyltransferase] S-succinyldihydrolipoyllysine (R02570, EC 2.3.1.61). Catalysed by 2-oxoglutarate dehydrogenase E2 component (dihydrolipoamide succinyltransferase): odhB.
* (R)-Lipoate => Lipoyl-AMP. ATP + (R)-Lipoate <=> Diphosphate + Lipoyl-AMP (R07770, EC 6.3.1.20). Catalysed by lipoate---protein ligase: OE104_07685.
* Octanoic acid => [Lipoyl-carrier protein E2]-N6-octanoyl-L-lysine. ATP + Octanoic acid + Lipoyl-carrier protein E2 <=> [Lipoyl-carrier protein E2]-N6-octanoyl-L-lysine + AMP + Diphosphate (R12429, EC 6.3.1.20). Catalysed by lipoate---protein ligase: OE104_07685.
* (R)-Lipoate => Lipoylprotein. ATP + (R)-Lipoate + Glycine cleavage system H <=> Lipoylprotein + AMP + Diphosphate (R12433, EC 6.3.1.20). Catalysed by lipoate---protein ligase: OE104_07685.
* Dihydrolipoate => Dihydrolipoyl-AMP. ATP + Dihydrolipoate <=> Dihydrolipoyl-AMP + Diphosphate (R12434). Catalysed by lipoate---protein ligase: OE104_07685.
* (R)-Lipoate => Enzyme N6-(lipoyl)lysine. ATP + (R)-Lipoate + Lipoyl-carrier protein E2 <=> Enzyme N6-(lipoyl)lysine + AMP + Diphosphate (R12449, EC 6.3.1.20). Catalysed by lipoate---protein ligase: OE104_07685.

[Modules complete in this genome]
* Glycine cleavage system (M00621)
* Pyruvate oxidation, pyruvate => acetyl-CoA (M00307)
